Secondary metabolism > phenolics > flavonoid biosynthesis > flavones
Zostera marina, MapMan bin assignment (PLAZA 5.0)

Identifier: 9.2.2.4
Parent bin: Secondary metabolism > phenolics > flavonoid biosynthesis
Child terms with annotated genes: Secondary metabolism > phenolics > flavonoid biosynthesis > flavones > type-I flavone synthase (1)

Secondary metabolism > phenolics > flavonoid biosynthesis > flavones > type-I flavone synthase (1):
Zosma05g33590
